# Bacillus anthracis 17OD930

Carbohydrate-active enzymes of this genome, by CAZy family (locus or protein name [GenBank protein]).
Taxonomy ID: 1392
Lineage: cellular organisms; Bacteria; Bacillati; Bacillota; Bacilli; Caryophanales; Bacillaceae; Bacillus; Bacillus cereus group
Glycoside Hydrolases (GH) in 25 proteins; GlycosylTransferases (GT) in 44 proteins; Polysaccharide Lyases (PL) in 1 proteins; Carbohydrate Esterases (CE) in 11 proteins; Auxiliary Activitys (AA) in 2 proteins; Carbohydrate-Binding Modules (CBM) in 14 proteins

GH4 (1): DIR45_27515 [QCX59484.1]
GH8 (1): DIR45_13700 [QCX56946.1]
GH13 (4): DIR45_21335 [QCX58351.1]; DIR45_02080 [QCX54862.1]; DIR45_03515 (TreC) [QCX55117.1]; DIR45_06195 [QCX55598.1]
GH18 (1): DIR45_19455 [QCX58001.1]
GH23 (2): DIR45_08855 [QCX56080.1]; DIR45_29650 [QCX60006.1]
GH25 (3): DIR45_14350 [QCX57070.1]; DIR45_17730 [QCX57684.1]; DIR45_02675 [QCX54973.1]
GH32 (1): DIR45_04235 [QCX55230.1]
GH73 (1): DIR45_09395 [QCX56171.1]
GH113 (1): DIR45_16875 [QCX57526.1]
GH126 (1): DIR45_27585 [QCX59498.1]
GH170 (3): DIR45_04575 [QCX55296.1]; DIR45_04400 [QCX55262.1]; DIR45_04430 [QCX55268.1]
GHnc (1): DIR45_10150 [QCX56305.1]
GT1 (2): DIR45_10730 [QCX56408.1]; DIR45_13525 [QCX56919.1]
GT2 (10): DIR45_17650 [QCX57670.1]; DIR45_06460 [QCX55643.1]; DIR45_08795 (fragment) [QCX56070.1]; DIR45_27675 [QCX59514.1]; DIR45_11675 [QCX56578.1]; DIR45_08420 [QCX56004.1]; DIR45_08835 (fragment) [QCX56077.1]; DIR45_28705 [QCX59705.1]; DIR45_28670 [QCX59700.1]; DIR45_29570 [QCX59992.1]
GT2+GT2 (6): DIR45_02790 [QCX54995.1]; DIR45_18110 [QCX57752.1]; DIR45_15445 [QCX57269.1]; DIR45_15435 [QCX57268.1]; DIR45_15420 [QCX57265.1]; DIR45_02770 [QCX59772.1]
GT4 (5): DIR45_08125 (BshA) [QCX55950.1]; DIR45_27885 [QCX59553.1]; DIR45_25225 [QCX59082.1]; DIR45_27880 [QCX59552.1]; DIR45_28635 [QCX59693.1]
GT4+GT4 (1): DIR45_27860 (fragment) [QCX59894.1]
GT5 (1): DIR45_25750 [QCX59886.1]
GT26 (2): DIR45_14675 [QCX57129.1]; DIR45_28630 [QCX59692.1]
GT28 (3): DIR45_02810 [QCX54998.1]; DIR45_22580 [QCX58585.1]; DIR45_20430 (MurG) [QCX59854.1]
GT35 (1): DIR45_25745 [QCX59180.1]
GT51 (6): DIR45_12050 [QCX56648.1]; DIR45_08200 [QCX55964.1]; DIR45_03055 [QCX55029.1]; DIR45_05775 [QCX55519.1]; DIR45_28400 [QCX59648.1]; DIR45_07700 [QCX55873.1]
GT102 (1): DIR45_11680 [QCX56579.1]
GT119 (3): DIR45_20435 [QCX58185.1]; DIR45_20975 [QCX58285.1]; DIR45_22090 [QCX58492.1]
GT121 (1): DIR45_08415 [QCX56003.1]
GTnc (2): DIR45_18080 (fragment) [QCX57746.1]; DIR45_08820 [QCX56075.1]
PLnc (1): DIR45_27855 [QCX59549.1]
CE4 (9): DIR45_27490 [QCX59479.1]; DIR45_09485 [QCX56187.1]; DIR45_02350 (PdaA) [QCX54913.1]; DIR45_18575 (PdaB) [QCX57841.1]; DIR45_10105 [QCX56297.1]; DIR45_10175 [QCX56310.1]; DIR45_00820 (PdaB) [QCX54663.1]; DIR45_15040 [QCX57197.1]; DIR45_19895 [QCX58081.1]
CE9 (1): DIR45_21550 (NagA) [QCX59861.1]
CE14 (1): DIR45_08120 (Bshb1) [QCX55949.1]
AA10 (1): DIR45_14465 [QCX57091.1]
AA10+CBM5 (1): DIR45_14295 [QCX57060.1]
CBM34+GH13 (1): DIR45_21330 [QCX58350.1]
CBM41+CBM48+GH13 (1): DIR45_13970 (PulA) [QCX56996.1]
CBM48+GH13 (1): DIR45_25765 [QCX59183.1]
CBM50 (4): DIR45_23625 (SpoviD) [QCX58783.1]; DIR45_23460 [QCX58752.1]; DIR45_07835 [QCX55895.1]; DIR45_07870 [QCX55902.1]
CBM50+CBM50 (1): DIR45_19645 [QCX58033.1]
CBM50+CBM50+GH18 (1): DIR45_18520 [QCX57830.1]
CBM68+CBM48+GH13 (1): DIR45_24915 (PulA) (fragment) [QCX59883.1]
CBM92 (1): DIR45_16690 [QCX57495.1]